Organism: Magnolia biondii
Source: MapMan bin assignment (PLAZA 5.0)

Genes assigned to this bin (1):
- MBI19_g20794_MAGBIO

MapMan bin: RNA processing > pre-mRNA splicing > U2-type-intron-specific major spliceosome > U2 small nuclear ribonucleoprotein particle (snRNP) > splicing factor 3B complex > component SF3B6
Identifier: 16.2.1.2.4.6
Parent bin: RNA processing > pre-mRNA splicing > U2-type-intron-specific major spliceosome > U2 small nuclear ribonucleoprotein particle (snRNP) > splicing factor 3B complex
